5-phospho-alpha-D-ribose 1-diphosphate biosynthesis in Iodidimonas nitroreducens

Class: Metabolic intermediate biosynthesis. Proteins placed by automatic annotation (unreviewed entries).

Sub-pathway: 5-phospho-alpha-D-ribose 1-diphosphate from D-ribose 5-phosphate (route I)
Step 1 of 1: ribose-phosphate diphosphokinase (EC 2.7.6.1). Genes: prs (JCM17846_08500, A0A5A7N4X1)
  D-ribose 5-phosphate + ATP = 5-phospho-alpha-D-ribose 1-diphosphate + AMP + H(+) [RHEA:15609]

Not placed at a step:
Member: phosphopentomutase (EC 5.4.2.7). Genes: deoB (JCM17846_23180, A0A5A7NCD7)
  alpha-D-ribose 1-phosphate = D-ribose 5-phosphate [RHEA:18793]
  2-deoxy-alpha-D-ribose 1-phosphate = 2-deoxy-D-ribose 5-phosphate [RHEA:27658]
